Target: VPREB3
Organism: Homo sapiens
Evidence: text mining, prediction, high-throughput screens or automatic expansion of pathway diagrams; not curated as such by hand
Identifier: Q9UKI3
Protein name: Pre-B lymphocyte protein 3

Text-mined or predicted regulation:
1. Transcription factors without a cited paper, each regulates transcription of VPREB3: SPI1 [PAZAR, DoRothEA confidence D]